A KEGG organism pathway
Organism: Papilio polytes (common Mormon) (Eukaryotes > Animals > Insects > Lepidoptera)
Genes are placed on KEGG's reference pathway by orthology. The organism may not use every step.

[Interactions and regulation (reference wiring, genes placed by orthology)]
  USP induces expression of Dronc, br and Eip93F.
  Eip93F induces expression of Apaf-1, Dronc and ICE/Caspase1.
  br induces expression of Dronc and ICE/Caspase1.
  Buffy inhibits Drp1.
  Buffy indirectly inhibits Apaf-1.
  Apaf-1 activates Dronc.
  Dronc activates ICE/Caspase1.
  ICE/Caspase1 inhibits bic, 106100727 [LMNB] and Parp1/106111573 [PARP1].
  106104285 [EIF2AK3] activates crc.
  Dredd activates ICE/Caspase1.
  Egfr activates Ras85D.
  Ras85D activates raf.
  raf activates rl.
  Ask1 indirectly activates bsk.
  bsk activates Jra and kay by phosphorylation.
  106103347 [TRAF6] activates the complex of Tab2 + Tak1.
  Tak1 activates hep by phosphorylation.
  hep activates bsk by phosphorylation.

[Genes]
  USP (106099584): protein ultraspiracle homolog isoform X1 [K14030]
  Dronc (106105248): caspase Nc [K20009; EC 3.4.22.-]
  br (106108853): broad-complex core protein isoform 6 isoform X1 [K02174]
  Eip93F (106106135): mushroom body large-type Kenyon cell-specific protein 1 isoform X1 [K20015]
  ICE (106099858): caspase-3-like [K04397; EC 3.4.22.60]
  Caspase1 (106109364): caspase-1 [K04397; EC 3.4.22.60]
  Apaf-1 (106103143): uncharacterized protein LOC106103143 [K02084]
  Buffy (106099448): uncharacterized protein LOC106099448 [K20017]
  Drp1 (106100692): dynamin-1-like protein isoform X1 [K17065; EC 3.6.5.5]
  Marf (106104816): transmembrane GTPase Marf [K06030; EC 3.6.5.-]
  106110757: cytochrome c [K08738]
  106105963: translocator protein-like isoform X1 [K05770]
  106105964: translocator protein-like [K05770]
  aif (106103884): apoptosis-inducing factor 1, mitochondrial isoform X1 [K04727; EC 1.-.-.-]
  Miro (106109274): LOW QUALITY PROTEIN: mitochondrial Rho GTPase [K07870; EC 3.6.5.-]
  Bruce (106110419): LOW QUALITY PROTEIN: baculoviral IAP repeat-containing protein 6 [K10586; EC 2.3.2.23]
  Prx4 (106103764): peroxiredoxin [K03386; EC 1.11.1.24]
  106104285: eukaryotic translation initiation factor 2-alpha kinase-like [K08860; EC 2.7.11.1]
  crc (106104652): activating transcription factor of chaperone [K04374]
  HtrA2 (106110637): serine protease HTRA2, mitochondrial-like [K08669; EC 3.4.21.108]
  Dredd (106109353): uncharacterized protein LOC106109353 [K04398; EC 3.4.22.61]
  Casp-4 (106108251): caspase-6-like [K20008; EC 3.4.22.-]
  bic (106105882): transcription factor BTF3 homolog 4-like [K01527]
  106100727: lamin-C-like [K07611]
  Parp1 (106100187): poly [ADP-ribose] polymerase-like [K24070; EC 2.4.2.30]
  106111573: poly [ADP-ribose] polymerase-like [K24070; EC 2.4.2.30]
  Egfr (106104475): epidermal growth factor receptor [K04361; EC 2.7.10.1]
  Ras85D (106104832): GTPase HRas [K07827]
  raf (106108126): raf homolog serine/threonine-protein kinase phl [K04365; EC 2.7.11.1]
  rl (106109111): mitogen-activated protein kinase 1-like [K04371; EC 2.7.11.24]
  sav (106100957): scaffold protein salvador [K16686]
  Ask1 (106102013): mitogen-activated protein kinase kinase kinase 15 [K04426; EC 2.7.11.25]
  106103347: TNF receptor-associated factor 6-like [K03175; EC 2.3.2.27]
  Tak1 (106110870): mitogen-activated protein kinase kinase kinase 7-like [K04427; EC 2.7.11.25]
  Tab2 (106110892): uncharacterized protein LOC106110892 [K04404]
  hep (106107766): dual specificity mitogen-activated protein kinase kinase 7-like [K04431; EC 2.7.12.2]
  bsk (106105079): stress-activated protein kinase JNK [K04440; EC 2.7.11.24]
  Jra (106102499): transcription factor jun-D [K04448]
  kay (106103839): protein fosB-like isoform X1 [K09031]
  tefu (106099445): uncharacterized protein LOC106099445 [K04728; EC 2.7.11.1]
  mei-41 (106107317): serine/threonine-protein kinase ATR-like isoform X1 [K06640; EC 2.7.11.1]

[Compounds on the reference map, across all species]
Ecdysone

This pathway is Apoptosis - fly - Papilio polytes (common Mormon).
KEGG pathway ppot04214
Class: Cellular Processes > Cell growth and death

Apoptosis, or programmed cell death, is a critical factor in homeostasis in all multicellular organisms, playing a crucial role in removing excess unwanted cells without stimulation of an immune response. Caspases are the central components of the apoptotic response. In Drosophila, Dark promotes activation of the initiator caspase Dronc. Drosophila inhibitor of apoptosis protein 1 (DIAP1) inhibits Dronc and the effector caspases Drice and Dcp-1. RHG family proteins such as Rpr, Hid, Grim, Sickle, and Jafrac-2 promote cell death, in part by disrupting DIAP1's ability to inhibit caspase activity. Proapoptotic proteins such as caspases and RHG proteins are regulated through multiple pathways. The Drosophila steroid hormone ecdysone mediates cell death by controling the up-regulation of a number of proapoptotic genes. Cytotoxic stress such as DNA damage can activate P53, which in turn induces the expression of RHG genes. Eiger can initiate cell death through an IAP-sensitive cell death pathway via JNK signaling. Hid, a member of the RHG family, is negatively regulated by the epidermal growth factor (EGF) receptor-dependent survival signaling and positively regulated by the tumor suppressors Hippo, Salvador, and Warts.

[Related pathways]
  Hippo signaling pathway - fly
